Bacterial chemotaxis - Rhizobium grahamii
KEGG pathway rgr02030
Organism: Rhizobium grahamii (Prokaryotes > Bacteria > Alphaproteobacteria > Rhizobium)
Derived from the reference map by orthology, which does not show that the pathway is active here.
Class: Cellular Processes > Cell motility

[Interactions and regulation (reference wiring, genes placed by orthology)]
* FZ934_00450 [cheA]/FZ934_13140 [cheA] activates FZ934_00445 [cheY] group (FZ934_00445 [cheY], FZ934_00470 [cheY], FZ934_11545 [cheY], FZ934_13145 [cheY]) and FZ934_00465 [cheB]/FZ934_13110 [cheB] by phosphorylation.
* FZ934_00465 [cheB]/FZ934_13110 [cheB] activates and inhibits FZ934_00435 [mcp] group (FZ934_00435 [mcp], FZ934_00795 [mcp], FZ934_00800 [mcp], FZ934_01535 [mcp], FZ934_01635 [mcp], FZ934_01640 [mcp], FZ934_01665 [mcp], FZ934_09165 [mcp], FZ934_12870 [mcp], FZ934_12940 [mcp], FZ934_13125 [mcp], FZ934_13130 [mcp], FZ934_13500 [mcp], FZ934_14635 [mcp], FZ934_18570 [mcp], FZ934_18585 [mcp], FZ934_18685 [mcp], FZ934_19020 [mcp], FZ934_20580 [mcp], FZ934_20630 [mcp], FZ934_22210 [mcp], FZ934_23505 [mcp]) by demethylation.
* FZ934_00435 [mcp] group activates the complex of FZ934_00455 [cheW] group (FZ934_00455 [cheW], FZ934_09170 [cheW], FZ934_13120 [cheW], FZ934_13135 [cheW], FZ934_14365 [cheW]) + FZ934_00450 [cheA]/FZ934_13140 [cheA].
* FZ934_00445 [cheY] group acts indirectly on the complex of fliN + FZ934_00520 [fliM] + fliG.
* The complex of fliN + FZ934_00520 [fliM] + fliG acts indirectly on the complex of motA + FZ934_00625 [motB].
* cheD activates FZ934_00435 [mcp] group.
* FZ934_13115 [cheR] activates and inhibits FZ934_00435 [mcp] group by methylation.
* fliN inhibits FZ934_00445 [cheY] group by dephosphorylation.
* D-Ribose activates FZ934_08575 [rbsB] group (FZ934_08575 [rbsB], FZ934_11995 [rbsB], FZ934_12320 [rbsB], FZ934_12335 [rbsB], FZ934_13990 [rbsB], FZ934_18880 [rbsB], FZ934_22295 [rbsB], FZ934_22550 [rbsB], FZ934_24375 [rbsB], FZ934_24480 [rbsB], FZ934_24935 [rbsB], FZ934_24965 [rbsB], FZ934_26315 [rbsB], FZ934_27055 [rbsB], FZ934_27525 [rbsB]).
* Dipeptide activates FZ934_00905 [dppA].

[Genes]
* FZ934_00435: globin-coupled sensor protein [K03406]
* FZ934_00795: HAMP domain-containing protein [K03406]
* FZ934_00800: HAMP domain-containing protein [K03406]
* FZ934_01535: HAMP domain-containing protein [K03406]
* FZ934_01635: HAMP domain-containing protein [K03406]
* FZ934_01640: methyl-accepting chemotaxis protein [K03406]
* FZ934_01665: HAMP domain-containing protein [K03406]
* FZ934_09165: HAMP domain-containing protein [K03406]
* FZ934_12870: HAMP domain-containing protein [K03406]
* FZ934_12940: HAMP domain-containing protein [K03406]
* FZ934_13125: HAMP domain-containing protein [K03406]
* FZ934_13130: HAMP domain-containing protein [K03406]
* FZ934_13500: PAS domain S-box protein [K03406]
* FZ934_14635: PAS domain S-box protein [K03406]
* FZ934_18570: HAMP domain-containing protein [K03406]
* FZ934_18585: globin-coupled sensor protein [K03406]
* FZ934_18685: HAMP domain-containing protein [K03406]
* FZ934_19020: HAMP domain-containing protein [K03406]
* FZ934_20580: methyl-accepting chemotaxis protein [K03406]
* FZ934_20630: methyl-accepting chemotaxis protein [K03406]
* FZ934_22210: PAS domain S-box protein [K03406]
* FZ934_23505: HAMP domain-containing protein [K03406]
* FZ934_08575: sugar ABC transporter substrate-binding protein [K10439]
* FZ934_11995: substrate-binding domain-containing protein [K10439]
* FZ934_12320: substrate-binding domain-containing protein [K10439]
* FZ934_12335: substrate-binding domain-containing protein [K10439]
* FZ934_13990: substrate-binding domain-containing protein [K10439]
* FZ934_18880: ABC transporter substrate-binding protein [K10439]
* FZ934_22295: substrate-binding domain-containing protein [K10439]
* FZ934_22550: ABC transporter substrate-binding protein [K10439]
* FZ934_24375: sugar ABC transporter substrate-binding protein [K10439]
* FZ934_24480: sugar ABC transporter substrate-binding protein [K10439]
* FZ934_24935: substrate-binding domain-containing protein [K10439]
* FZ934_24965: sugar ABC transporter substrate-binding protein [K10439]
* FZ934_26315: substrate-binding domain-containing protein [K10439]
* FZ934_27055: substrate-binding domain-containing protein [K10439]
* FZ934_27525: substrate-binding domain-containing protein [K10439]
* FZ934_00905: ABC transporter substrate-binding protein [K12368]
* FZ934_00450: chemotaxis protein CheA [K03407; EC 2.7.13.3]
* FZ934_13140: chemotaxis protein CheA [K03407; EC 2.7.13.3]
* FZ934_00455: chemotaxis protein CheW [K03408]
* FZ934_09170: purine-binding chemotaxis protein CheW [K03408]
* FZ934_13120: chemotaxis protein CheW [K03408]
* FZ934_13135: chemotaxis protein CheW [K03408]
* FZ934_14365: purine-binding chemotaxis protein CheW [K03408]
* FZ934_00445: response regulator [K03413]
* FZ934_00470: response regulator [K03413]
* FZ934_11545: response regulator [K03413]
* FZ934_13145: response regulator [K03413]
* FZ934_00465: chemotaxis response regulator protein-glutamate methylesterase [K03412; EC 3.1.1.61, 3.5.1.44]
* FZ934_13110: chemotaxis response regulator protein-glutamate methylesterase [K03412; EC 3.1.1.61, 3.5.1.44]
* cheD (FZ934_00475): chemoreceptor glutamine deamidase CheD [K03411; EC 3.5.1.44]
* FZ934_13115: chemotaxis protein CheR [K00575; EC 2.1.1.80]
* fliG (FZ934_00510): flagellar motor switch protein FliG [K02410]
* FZ934_00520: flagellar motor switch protein FliM [K02416]
* fliN (FZ934_00515): flagellar motor switch protein FliN [K02417]
* motA (FZ934_00525): flagellar motor stator protein MotA [K02556]
* FZ934_00625: MotB family protein [K02557]
